MapMan bin: Protein homeostasis > ubiquitin-proteasome system > ubiquitin-fold protein deconjugation > SUMO deconjugation > protease (ELS)
Species: Sequoiadendron giganteum
Database: MapMan bin assignment (PLAZA 5.0)
Identifier: 19.2.3.2.1
Parent bin: Protein homeostasis > ubiquitin-proteasome system > ubiquitin-fold protein deconjugation > SUMO deconjugation

Genes assigned to this bin (3):
- SEGI_08688
- SEGI_27665
- SEGI_37885
